Organism: Asparagus officinalis
Source: MapMan bin assignment (PLAZA 5.0)

Genes assigned to this bin (1):
- evm.TU.AsparagusV1_01.2642.V1.1

MapMan bin: RNA processing > pre-mRNA splicing > spliceosome-associated non-snRNP MOS4-associated complex (MAC) > associated components > component CRN/MAC10
Identifier: 16.2.5.2.6
Parent bin: RNA processing > pre-mRNA splicing > spliceosome-associated non-snRNP MOS4-associated complex (MAC) > associated components
